UMP biosynthesis via salvage pathway in Rathayibacter tanaceti

Class: Pyrimidine metabolism. Proteins placed by automatic annotation (unreviewed entries).

Sub-pathway: UMP from uracil
Step 1 of 1: uracil phosphoribosyltransferase (EC 2.4.2.9). Genes: upp (ACH61_02756, A0A162IZQ8)
  UMP + diphosphate = 5-phospho-alpha-D-ribose 1-diphosphate + uracil [RHEA:13017]
